Iron-sulfur cluster biosynthesis in Aspergillus wentii DTO 134E9

Class: Cofactor biosynthesis. Proteins placed by automatic annotation (unreviewed entries).

Other members. Genes: ASPWEDRAFT_178946 (A0A1L9S200)
